Vesicle trafficking > exocytic trafficking > secretory vesicle trafficking > ECHIDNA-YIP trafficking complex > component YIP4
Populus trichocarpa, MapMan bin assignment (PLAZA 5.0)

Identifier: 22.5.3.2.2
Parent bin: Vesicle trafficking > exocytic trafficking > secretory vesicle trafficking > ECHIDNA-YIP trafficking complex

Genes assigned to this bin (2):
- LOC18100506 (protein YIP4b)
- LOC7461587 (protein YIP4b)
